Glyoxylate and dicarboxylate metabolism - Labeo rohita (rohu)
KEGG pathway lroh00630
Organism: Labeo rohita (rohu) (Eukaryotes > Animals > Fishes > Cypriniformes)
Genes are placed on KEGG's reference pathway by orthology. The organism may not use every step.
Class: Metabolism > Carbohydrate metabolism

Propanoyl-CoA metabolism, propanoyl-CoA => succinyl-CoA (module M00741, complete in this genome)
(1) Propanoyl-CoA => (S)-Methylmalonyl-CoA. ATP + Propanoyl-CoA + HCO3- <=> ADP + Orthophosphate + (S)-Methylmalonyl-CoA (R01859, EC 6.4.1.3). Catalysed by propionyl-CoA carboxylase alpha subunit: pcca (127166506); propionyl-CoA carboxylase beta subunit: pccb (127178162).
(2) (S)-Methylmalonyl-CoA => (R)-Methylmalonyl-CoA. (R)-Methylmalonyl-CoA <=> (S)-Methylmalonyl-CoA (R02765, EC 5.1.99.1). Catalysed by methylmalonyl-CoA/ethylmalonyl-CoA epimerase: mcee (127168705).
(3) (R)-Methylmalonyl-CoA <=> Succinyl-CoA (R00833, EC 5.4.99.2). Catalysed by methylmalonyl-CoA mutase: mmut (127183044).

Photorespiration (module M00532, partly present)
(1) D-Ribulose 1,5-bisphosphate => 2-Phosphoglycolate + 3-Phospho-D-glycerate. Reaction R03140. No gene is listed for this step.
(2) 2-Phosphoglycolate => Glycolate. 2-Phosphoglycolate + H2O <=> Glycolate + Orthophosphate (R01334, EC 3.1.3.18). Catalysed by phosphoglycolate phosphatase: pgp (127173654).
(3) Glycolate + Oxygen <=> Glyoxylate + Hydrogen peroxide (R00475, EC 1.1.3.15). Catalysed by (S)-2-hydroxy-acid oxidase: hao2 (127170901), hao1 (127180052).
(4) Hydrogen peroxide => Oxygen. 2 Hydrogen peroxide <=> Oxygen + 2 H2O (R00009, EC 1.11.1.6). Catalysed by catalase: cat (127156393).
(5) From the product of step 3: Glyoxylate + L-Glutamate => 2-Oxoglutarate + Glycine. Glycine + 2-Oxoglutarate <=> Glyoxylate + L-Glutamate (R00372, EC 2.6.1.44). Catalysed by alanine-glyoxylate transaminase / (R)-3-amino-2-methylpropionate-pyruvate transaminase: agxt2 (127152378); alanine-glyoxylate transaminase / serine-glyoxylate transaminase / serine-pyruvate transaminase: agxta (127166415), agxtb (127179462).
Alternative to step 5: Glyoxylate => Glycine. L-Alanine + Glyoxylate <=> Pyruvate + Glycine (R00369, EC 2.6.1.44). Catalysed by alanine-glyoxylate transaminase / (R)-3-amino-2-methylpropionate-pyruvate transaminase: agxt2; alanine-glyoxylate transaminase / serine-glyoxylate transaminase / serine-pyruvate transaminase: agxta, agxtb.
(6) Glycine => L-Serine. 5,10-Methylenetetrahydrofolate + Glycine + H2O <=> Tetrahydrofolate + L-Serine (R00945, EC 2.1.2.1). Catalysed by glycine hydroxymethyltransferase: shmt1 (127163355), shmt2 (127166918).
(7) L-Serine + Glyoxylate <=> Hydroxypyruvate + Glycine (R00588, EC 2.6.1.45). Catalysed by alanine-glyoxylate transaminase / serine-glyoxylate transaminase / serine-pyruvate transaminase: agxta, agxtb.
(8) Hydroxypyruvate => D-Glycerate. D-Glycerate + NAD+ <=> Hydroxypyruvate + NADH + H+ (R01388, EC 1.1.1.81). Catalysed by glyoxylate/hydroxypyruvate reductase: grhprb (127164462), grhpra (127176094). Alternatively: D-Glycerate + NADP+ <=> Hydroxypyruvate + NADPH + H+ (R01392, EC 1.1.1.79, 1.1.1.81). Catalysed by glyoxylate/hydroxypyruvate reductase: grhprb, grhpra.
(9) D-Glycerate => 3-Phospho-D-glycerate. Reaction R01514. No gene is listed for this step.
(10) From the product of step 7: Glycine => Ammonia. Glycine + Tetrahydrofolate + NAD+ <=> 5,10-Methylenetetrahydrofolate + Ammonia + CO2 + NADH + H+ (R01221, EC 1.4.1.27). Catalysed by glycine cleavage system P protein (glycine dehydrogenase): gldc (127165835); dihydrolipoyl dehydrogenase: dldh (127156780); glycine cleavage system T protein (aminomethyltransferase): amt (127169929); glycine cleavage system H protein: gcshb (127167657), gcsha (127180642).

Glyoxylate cycle (module M00012, partly present)
(1) Acetyl-CoA + Oxaloacetate <=> Citrate. Citrate + CoA <=> Acetyl-CoA + H2O + Oxaloacetate (R00351, EC 2.3.3.1). Catalysed by citrate synthase: cs (127154782).
(2) Citrate <=> cis-Aconitate. Citrate <=> cis-Aconitate + H2O (R01325, EC 4.2.1.3). Catalysed by aconitate hydratase: aco1 (127169012), aco2 (127174022).
(3) cis-Aconitate <=> Isocitrate. Isocitrate <=> cis-Aconitate + H2O (R01900, EC 4.2.1.3). Catalysed by aconitate hydratase: aco1, aco2.
(4) Isocitrate => Glyoxylate. Reaction R00479. No gene is listed for this step.
(5) Acetyl-CoA + Glyoxylate => (S)-Malate. Reaction R00472 or R00473 then R10612. No gene is listed for this step.
(6) (S)-Malate <=> Oxaloacetate. (S)-Malate + NAD+ <=> Oxaloacetate + NADH + H+ (R00342, EC 1.1.1.37). Catalysed by malate dehydrogenase: mdh1aa (127167928), mdh1ab (127180245); malate dehydrogenase: mdh2 (127172313).

Further reactions
Acetyl-CoA => Acetoacetyl-CoA. 2 Acetyl-CoA <=> CoA + Acetoacetyl-CoA (R00238, EC 2.3.1.9). Catalysed by acetyl-CoA C-acetyltransferase: acat1 (127172456), acat2 (127183449).
(2S)-Ethylmalonyl-CoA <=> (2R)-Ethylmalonyl-CoA (R09979, EC 5.1.99.1). Catalysed by methylmalonyl-CoA/ethylmalonyl-CoA epimerase: mcee.
Glycolate <=> Glyoxylate. Glycolate + NADP+ <=> Glyoxylate + NADPH + H+ (R00465, EC 1.1.1.79). Catalysed by glyoxylate/hydroxypyruvate reductase: grhprb, grhpra.
L-Glutamate => L-Glutamine. ATP + L-Glutamate + Ammonia <=> ADP + Orthophosphate + L-Glutamine (R00253, EC 6.3.1.2). Catalysed by glutamine synthetase: 127152663, glulb (127166920), glula (127179720).
Hydroxypyruvate <=> 2-Hydroxy-3-oxopropanoate (R01394, EC 5.3.1.22). Catalysed by hydroxypyruvate isomerase: hyi (127166257).
D-Glycerate => 2-Phospho-D-glycerate. D-Glycerate + ATP <=> 2-Phospho-D-glycerate + ADP (R08572, EC 2.7.1.165). Catalysed by glycerate 2-kinase: glyctk (127167216).
Acetate => Acetyl-CoA. ATP + Acetate + CoA <=> AMP + Diphosphate + Acetyl-CoA (R00235, EC 6.2.1.1). Catalysed by acetyl-CoA synthetase: acss2 (127154745), acss2l (127178958), acss1 (127179538).
4-Hydroxy-2-oxoglutarate <=> Pyruvate + Glyoxylate (R00470, EC 4.1.3.16). Catalysed by 4-hydroxy-2-oxoglutarate aldolase: hoga1 (127162500).
N-Formylderivatives => Formate. L-Formylkynurenine + H2O <=> Formate + L-Kynurenine (R01959, EC 3.5.1.9). Catalysed by arylformamidase: afmid (127173051).

Compounds on the reference map, across all species
Oxygen; CO2; Ammonia; Pyruvate; Acetyl-CoA; L-Glutamate; 2-Oxoglutarate; Hydrogen peroxide; Acetate; Oxaloacetate; Glycine; Succinate; Glyoxylate; L-Aspartate; Formate; L-Glutamine; L-Serine; Succinyl-CoA; Propanoyl-CoA; Glycerone phosphate; Butanoyl-CoA; (S)-Malate; Citrate; Glycolate; Hydroxypyruvate; 3-Phospho-D-glycerate; Oxalate; D-Glycerate; Glycolaldehyde; Isocitrate; Oxalyl-CoA; Acetoacetyl-CoA; cis-Aconitate; meso-Tartaric acid; 2-Phospho-D-glycerate; (S)-Methylmalonyl-CoA; Formyl-CoA; Crotonoyl-CoA; Pentanoyl-CoA; (R,R)-Tartaric acid; Dihydroxyfumarate; 2-Phosphoglycolate; 4-Hydroxy-2-oxoglutarate; 2-Hydroxy-3-oxopropanoate; D-Ribulose 1,5-bisphosphate; (R)-Methylmalonyl-CoA; Ethylene glycol; Mesaconate; 3-Ethylmalate; 3-Oxalomalate; 3-Propylmalate; Formyl phosphate; 2-Hydroxy-3-oxoadipate; 2-Hydroxy-3-oxosuccinate; trans-2,3-Epoxysuccinate; (R)-3-Hydroxybutanoyl-CoA; L-threo-3-Methylaspartate; L-Malyl-CoA; Iminoaspartate; L-erythro-3-Methylmalyl-CoA; 2-Methylfumaryl-CoA; N-Formylderivatives; (2S)-Ethylmalonyl-CoA; (2S)-Methylsuccinyl-CoA; D-erythro-3-Hydroxyaspartate; (2R)-Ethylmalonyl-CoA; D-Ribulose 1-phosphate

Modules complete in this genome
Propanoyl-CoA metabolism, propanoyl-CoA => succinyl-CoA (M00741)
Glycine cleavage system (M00621)

Related pathways
Glycolysis / Gluconeogenesis; Citrate cycle (TCA cycle); Pentose phosphate pathway; Ascorbate and aldarate metabolism; Fatty acid degradation; Purine metabolism; Alanine, aspartate and glutamate metabolism; Glycine, serine and threonine metabolism; Cysteine and methionine metabolism; Pyruvate metabolism; Vitamin B6 metabolism; Nitrogen metabolism
